EMBL GEMs Algoriphagus marinus am2: Transport, extracellular
Organism: Algoriphagus marinus am2
35 reactions and 23 genes.
The model file names no subsystems; reactions are grouped by the subsystem or pathway that their identifiers have in BiGG, VMH, KEGG or MetaCyc, so a group may be only a fragment of its pathway.

- Acetoacetate [extracellular space] + H+ [extracellular space] ⇌ Acetoacetate [cytosol] + H+ [cytosol]. Acetoacetate transport via proton symport, encoded by WP_075350872.1.
- Acetaldehyde [extracellular space] ⇌ Acetaldehyde [cytosol]. Acetaldehyde reversible transport, spontaneous (no gene).
- L-Alanine [extracellular space] + H+ [extracellular space] ⇌ L-Alanine [cytosol] + H+ [cytosol]. L alanine reversible transport via proton symport, encoded by WP_075351075.1 or WP_075352081.1.
- L-Alanine [extracellular space] + Sodium [extracellular space] → L-Alanine [cytosol] + Sodium [cytosol]. Alanine-Sodium symporter, encoded by WP_075351075.1.
- L-Arginine [extracellular space] + H+ [extracellular space] → L-Arginine [cytosol] + H+ [cytosol]. L arganine reversible transport via proton symport, encoded by WP_075348615.1 or (WP_075351246.1 and WP_075351941.1).
- L-Arginine [extracellular space] ⇌ L-Arginine [cytosol]. ARGtiDF, encoded by WP_075348616.1.
- Butyrate (n-C4:0) [extracellular space] + H+ [extracellular space] ⇌ Butyrate (n-C4:0) [cytosol] + H+ [cytosol]. Butyrate transport via proton symport, reversible, encoded by WP_075350872.1.
- CO2 [extracellular space] ⇌ CO2 [cytosol]. CO2 transporter via diffusion, spontaneous (no gene).
- Deoxycytidine [extracellular space] + H+ [extracellular space] → Deoxycytidine [cytosol] + H+ [cytosol]. Deoxycytidine transport in via proton symport, encoded by WP_075352393.1.
- Ethanolamine [extracellular space] ⇌ Ethanolamine [cytosol]. Ethanolamine transport via diffusion  extracellular, no gene assigned.
- L-Fucose [extracellular space] + H+ [extracellular space] ⇌ L-Fucose [cytosol] + H+ [cytosol]. L-fucose transport via proton symport, encoded by WP_075352071.1.
- D-Glyceraldehyde [extracellular space] ⇌ D-Glyceraldehyde [cytosol]. Glyceraldehyde facilitated diffusion, encoded by WP_075350231.1.
- Glycerol [cytosol] ⇌ Glycerol [extracellular space]. Glycerol transport via channel, encoded by WP_075350231.1.
- Glycine [extracellular space] + H+ [extracellular space] ⇌ Glycine [cytosol] + H+ [cytosol]. Glycine reversible transport via proton symport, encoded by WP_075351075.1.
- Reduced glutathione [extracellular space] → Reduced glutathione [cytosol]. Glutathione transport, no gene assigned.
- H2O [extracellular space] ⇌ H2O [cytosol]. H2O transport via diffusion, encoded by WP_075348842.1 (can also be spontaneous).
- Hydrogen sulfide [extracellular space] ⇌ Hydrogen sulfide [cytosol]. H2St, spontaneous (no gene).
- H+ [extracellular space] + L-Idonate [extracellular space] ⇌ H+ [cytosol] + L-Idonate [cytosol]. L-idonate transport via proton symport, reversible (EC 3.6.3), encoded by WP_075349010.1.
- H+ [extracellular space] + Potassium [extracellular space] → H+ [cytosol] + Potassium [cytosol]. Potassium reversible transport  via proton symport, encoded by WP_075350997.1 or WP_075351009.1.
- H+ [extracellular space] + Lactose [extracellular space] ⇌ H+ [cytosol] + Lactose [cytosol]. Lactose transport via proton symport, no gene assigned.
- L-Lysine [extracellular space] ⇌ L-Lysine [cytosol]. LYStiDF, encoded by WP_075348616.1.
- Sodium [cytosol] + H+ [extracellular space] → H+ [cytosol] + Sodium [extracellular space]. Sodium proton antiporter  HNA is 11, encoded by WP_075350053.1 or WP_075351905.1.
- Ammonium [extracellular space] ⇌ Ammonium [cytosol]. Ammonia reversible transport, encoded by WP_075350160.1 (can also be spontaneous).
- NMN [extracellular space] → NMN [cytosol]. NMN permease, encoded by WP_075348652.1.
- O2 [extracellular space] ⇌ O2 [cytosol]. O2 transport  diffusion, spontaneous (no gene).
- Sodium [extracellular space] + (R)-Pantothenate [extracellular space] ⇌ Sodium [cytosol] + (R)-Pantothenate [cytosol]. Pantothenate sodium symporter, encoded by WP_075350338.1.
- H+ [extracellular space] + L-Proline [extracellular space] ⇌ H+ [cytosol] + L-Proline [cytosol]. L proline reversible transport via proton symport, encoded by WP_075350531.1.
- Sodium [extracellular space] + L-Proline [extracellular space] → Sodium [cytosol] + L-Proline [cytosol]. Na+/Proline-L symporter, encoded by WP_075351201.1.
- Pyridoxine [extracellular space] ⇌ Pyridoxine [cytosol]. Pyridoxine transport via diffusion, no gene assigned.
- Spermidine [cytosol] + H+ [extracellular space] → H+ [cytosol] + Spermidine [extracellular space]. Spermidine transport out via proton antiport, encoded by WP_075350247.1.
- H+ [extracellular space] + Thiamin [extracellular space] → H+ [cytosol] + Thiamin [cytosol]. Thiamine transport in via proton symport, no gene assigned.
- Urea [extracellular space] ⇌ Urea [cytosol]. Urea transport via facilitate diffusion, encoded by WP_075350231.1 or WP_075350647.1.
- H+ [extracellular space] + Uridine [extracellular space] → H+ [cytosol] + Uridine [cytosol]. Uridine transport in via proton symport, encoded by WP_075352393.1.
- Ornithine [extracellular space] ⇌ Ornithine [cytosol]. Ornithine transport via diffusion, encoded by WP_075348616.1.
- Ornithine [cytosol] + Putrescine [extracellular space] ⇌ Putrescine [cytosol] + Ornithine [extracellular space]. Putrescine/ornithine antiporter, encoded by WP_075348615.1.